# ZNF8
Organism: Homo sapiens
Evidence: text mining, prediction, high-throughput screens or automatic expansion of pathway diagrams; not curated as such by hand
Identifier: P17098
Protein name: Zinc finger protein 8

Text-mined or predicted regulation:
Transcription factors without a cited paper, each regulates transcription of ZNF8: CEBPA, E2F4, ETS1, TFAP2C [PAZAR, DoRothEA confidence D]; EBF1, NFYB [ENCODE-proximal]; FOS [ENCODE-proximal, PAZAR, DoRothEA confidence D]; IRF3 [ReMap, DoRothEA confidence D]; STAT2 [ARACNe-GTEx, KEGG, DoRothEA confidence D]